Organism: Chryseobacterium glaciei. Proteins placed by automatic annotation (unreviewed entries).

Sub-pathway: N(2)-acetyl-L-ornithine from L-glutamate
Step 2 of 4: acetylglutamate kinase (EC 2.7.2.8). Genes: argB (A0O34_00840, A0A172XQA1)
  N-acetyl-L-glutamate + ATP = N-acetyl-L-glutamyl 5-phosphate + ADP [RHEA:14629]
Step 3 of 4: N-acetyl-gamma-glutamyl-phosphate reductase (EC 1.2.1.38). Genes: argC (A0O34_00855, A0A172Y1M6)
  N-acetyl-L-glutamate 5-semialdehyde + phosphate + NADP(+) = N-acetyl-L-glutamyl 5-phosphate + NADPH + H(+) [RHEA:21588]

Sub-pathway: carbamoyl phosphate from bicarbonate
Step 1 of 1: carbamoyl-phosphate synthase (glutamine-hydrolyzing) (EC 6.3.5.5). Genes: carA (A0O34_00810, A0A172XQ97)
  hydrogencarbonate + L-glutamine + 2 ATP + H2O = carbamoyl phosphate + L-glutamate + 2 ADP + phosphate + 2 H(+) [RHEA:18633]
  L-glutamine + H2O = L-glutamate + NH4(+) [RHEA:15889]
Step 1 of 1: carbamoyl-phosphate synthase (glutamine-hydrolyzing) (EC 6.3.5.5); carbamoyl-phosphate synthase (ammonia) (EC 6.3.4.16). Genes: carB (A0O34_00800, A0A172XQF1)
  hydrogencarbonate + L-glutamine + 2 ATP + H2O = carbamoyl phosphate + L-glutamate + 2 ADP + phosphate + 2 H(+) [RHEA:18633]
  hydrogencarbonate + NH4(+) + 2 ATP = carbamoyl phosphate + 2 ADP + phosphate + 2 H(+) [RHEA:18029]

Sub-pathway: L-arginine from L-ornithine and carbamoyl phosphate
Step 3 of 3: argininosuccinate lyase (EC 4.3.2.1). Genes: argH (A0O34_00830, A0A172XQ86)
  2-(N(omega)-L-arginino)succinate = fumarate + L-arginine [RHEA:24020]

Not placed at a step:
Member: N-succinylornithine carbamoyltransferase (EC 2.1.3.11). Genes: argF' (A0O34_00845, A0A172XQN6)
  N(2)-succinyl-L-ornithine + carbamoyl phosphate = N(2)-succinyl-L-citrulline + phosphate + H(+) [RHEA:25884]
Other members. Genes: A0O34_00860 (A0A172XQT5)

Pathway: L-arginine biosynthesis (amino-acid biosynthesis) in Chryseobacterium glaciei.
